One subsystem of EMBL GEMs Thiobacillus thioparus DSM 505, a genome-scale metabolic model of Thiobacillus thioparus DSM 505: 185 reactions and 20 genes (part 2 of 2).
The model file names no subsystems; reactions are grouped by the subsystem or pathway that their identifiers have in BiGG, VMH, KEGG or MetaCyc, so a group may be only a fragment of its pathway.

- 2-hexadecanoyl-sn-glycerol 3-phosphate + H2O => Glycerol 3-phosphate + 2 H+ + Hexadecanoate (n-C16:0) in the cytosol. Lysophospholipase L2 (2-acylglycerophosphotidate, n-C16:0) (EC 3.1.1.5), no gene assigned.
- 2-hexadec-9-enoyl-sn-glycerol 3-phosphate + H2O => Glycerol 3-phosphate + 2 H+ + Hexadecenoate (n-C16:1) in the cytosol. Lysophospholipase L2 (2-acylglycerophosphotidate, n-C16:1), no gene assigned.
- 2-octadecanoyl-sn-glycerol 3-phosphate + H2O => Glycerol 3-phosphate + 2 H+ + Octadecanoate (n-C18:0) in the cytosol. Lysophospholipase L2 (2-acylglycerophosphotidate, n-C18:0) (EC 3.1.1.5), no gene assigned.
- 2-octadec-11-enoyl-sn-glycerol 3-phosphate + H2O => Glycerol 3-phosphate + 2 H+ + Octadecenoate (n-C18:1) in the cytosol. Lysophospholipase L2 (2-acylglycerophosphotidate, n-C18:1), no gene assigned.
- H2O + Phosphatidylglycerophosphate (didodecanoyl, n-C12:0) => Phosphatidylglycerol (didodecanoyl, n-C12:0) + Phosphate in the periplasm. Phosphatidylglycerol phosphate phosphatase (periplasm, n-C14:0) (EC 3.1.3.27), encoded by WP_040723225.1.
- 2 Phosphatidylglycerol (didodecanoyl, n-C12:0) <=> Cardiolipin (tetradodecanoyl, n-C12:0) + Glycerol in the periplasm. Cardiolipin synthase (periplasmic, n-C12:0), encoded by WP_018506924.1 or WP_018507601.1 or WP_018507874.1 or WP_018509397.1.
- Cardiolipin (tetradodecanoyl, n-C12:0) + H2O => H+ + 1,2-didodecanoyl-sn-glycerol 3-phosphate + Phosphatidylglycerol (didodecanoyl, n-C12:0) in the periplasm. Cardiolipin hydrolase (periplasm, n-C12:0), no gene assigned.
- H2O + 1,2-didodecanoyl-sn-glycerol 3-phosphate => 2-dodecanoyl-sn-glycerol 3-phosphate + Dodecanoate (n-C12:0) in the periplasm. Phospholipase A1 (phosphatidate, n-C12:0) (periplasm) (EC 3.1.1.32), encoded by WP_018509190.1.
- H2O + 1,2-didodecanoyl-sn-glycerol 3-phosphate => 1-dodecanoyl-sn-glycerol 3-phosphate + Dodecanoate (n-C12:0) + H+ in the periplasm. Phospholipase A2 (phosphatidate, n-C12:0) (periplasm) (EC 3.1.1.4), encoded by WP_018509190.1.
- 1-dodecanoyl-sn-glycerol 3-phosphate + H2O => Dodecanoate (n-C12:0) + Glycerol 3-phosphate + H+ in the periplasm. Lysophospholipase L1 (2-acylglycerophosphotidate, n-C12:0) (periplasm) (EC 3.1.1.5), encoded by WP_018507537.1.
- H2O + Phosphatidylglycerol (didodecanoyl, n-C12:0) => 2-Acyl-sn-glycero-3-phosphoglycerol (n-C12:0) + Dodecanoate (n-C12:0) + H+ in the periplasm. Phospholipase A1 (phosphatidylglycerol, n-C12:0) (periplasm), encoded by WP_018509190.1.
- H2O + Phosphatidylglycerol (didodecanoyl, n-C12:0) => 1-Acyl-sn-glycero-3-phosphoglycerol (n-C12:0) + Dodecanoate (n-C12:0) + H+ in the periplasm. Phospholipase A2 (phosphatidylglycerol, n-C12:0) (periplasm), encoded by WP_018509190.1.
- 1-Acyl-sn-glycero-3-phosphoglycerol (n-C12:0) + H2O => Dodecanoate (n-C12:0) + Glycerophosphoglycerol + H+ in the periplasm. Lysophospholipase L1 (2-acylglycerophosphoglycerol, n-C12:0) (periplasm), encoded by WP_018507537.1.
- Glycerophosphoglycerol + H2O => Glycerol + Glycerol 3-phosphate + H+ in the periplasm. Glycerophosphodiester phosphodiesterase (Glycerophosphoglycerol) (EC 3.1.4.46), no gene assigned.
- 2 Phosphatidylglycerol (ditetradecanoyl, n-C14:0) <=> Cardiolipin (tetratetradecanoyl, n-C14:0) + Glycerol in the periplasm. Cardiolipin synthase (periplasmic, n-C14:0), encoded by WP_018506924.1 or WP_018507601.1 or WP_018507874.1 or WP_018509397.1.
- Cardiolipin (tetratetradecanoyl, n-C14:0) + H2O => H+ + 1,2-ditetradecanoyl-sn-glycerol 3-phosphate + Phosphatidylglycerol (ditetradecanoyl, n-C14:0) in the periplasm. Cardiolipin hydrolase (periplasm, n-C14:0), no gene assigned.
- H2O + 1,2-ditetradecanoyl-sn-glycerol 3-phosphate => 2-tetradecanoyl-sn-glycerol 3-phosphate + Tetradecanoate (n-C14:0) in the periplasm. Phospholipase A1 (phosphatidate, n-C14:0) (periplasm) (EC 3.1.1.32), encoded by WP_018509190.1.
- H2O + 1,2-ditetradecanoyl-sn-glycerol 3-phosphate => 1-tetradecanoyl-sn-glycerol 3-phosphate + H+ + Tetradecanoate (n-C14:0) in the periplasm. Phospholipase A2 (phosphatidate, n-C14:0) (periplasm) (EC 3.1.1.4), encoded by WP_018509190.1.
- 1-tetradecanoyl-sn-glycerol 3-phosphate + H2O => Glycerol 3-phosphate + H+ + Tetradecanoate (n-C14:0) in the periplasm. Lysophospholipase L1 (2-acylglycerophosphotidate, n-C14:0) (periplasm) (EC 3.1.1.5), encoded by WP_018507537.1.
- H2O + Phosphatidylglycerol (ditetradecanoyl, n-C14:0) => 2-Acyl-sn-glycero-3-phosphoglycerol (n-C14:0) + H+ + Tetradecanoate (n-C14:0) in the periplasm. Phospholipase A1 (phosphatidylglycerol, n-C14:0) (periplasm), encoded by WP_018509190.1.
- H2O + Phosphatidylglycerol (ditetradecanoyl, n-C14:0) => 1-Acyl-sn-glycero-3-phosphoglycerol (n-C14:0) + H+ + Tetradecanoate (n-C14:0) in the periplasm. Phospholipase A2 (phosphatidylglycerol, n-C14:0) (periplasm), encoded by WP_018509190.1.
- 1-Acyl-sn-glycero-3-phosphoglycerol (n-C14:0) + H2O => Glycerophosphoglycerol + H+ + Tetradecanoate (n-C14:0) in the periplasm. Lysophospholipase L1 (2-acylglycerophosphoglycerol, n-C14:0) (periplasm), encoded by WP_018507537.1.
- 2 Phosphatidylglycerol (ditetradec-7-enoyl, n-C14:1) <=> Cardiolipin (tetratetradec-7-enoyl, n-C14:1) + Glycerol in the periplasm. Cardiolipin synthase (periplasmic, n-C14:1), encoded by WP_018506924.1 or WP_018507601.1 or WP_018507874.1 or WP_018509397.1.
- Cardiolipin (tetratetradec-7-enoyl, n-C14:1) + H2O => H+ + 1,2-ditetradec-7-enoyl-sn-glycerol 3-phosphate + Phosphatidylglycerol (ditetradec-7-enoyl, n-C14:1) in the periplasm. Cardiolipin hydrolase (periplasm, n-C14:1), no gene assigned.
- H2O + 1,2-ditetradec-7-enoyl-sn-glycerol 3-phosphate => 2-tetradec-7-enoyl-sn-glycerol 3-phosphate + Tetradecenoate (n-C14:1) in the periplasm. Phospholipase A1 (phosphatidate, n-C14:1) (periplasm) (EC 3.1.1.32), encoded by WP_018509190.1.
- H2O + 1,2-ditetradec-7-enoyl-sn-glycerol 3-phosphate => 1-tetradec-7-enoyl-sn-glycerol 3-phosphate + H+ + Tetradecenoate (n-C14:1) in the periplasm. Phospholipase A2 (phosphatidate, n-C14:1) (periplasm) (EC 3.1.1.4), encoded by WP_018509190.1.
- 1-tetradec-7-enoyl-sn-glycerol 3-phosphate + H2O => Glycerol 3-phosphate + H+ + Tetradecenoate (n-C14:1) in the periplasm. Lysophospholipase L1 (2-acylglycerophosphotidate, n-C14:1) (periplasm) (EC 3.1.1.5), encoded by WP_018507537.1.
- H2O + Phosphatidylglycerol (ditetradec-7-enoyl, n-C14:1) => 2-Acyl-sn-glycero-3-phosphoglycerol (n-C14:1) + H+ + Tetradecenoate (n-C14:1) in the periplasm. Phospholipase A1 (phosphatidylglycerol, n-C14:1) (periplasm), encoded by WP_018509190.1.
- H2O + Phosphatidylglycerol (ditetradec-7-enoyl, n-C14:1) => 1-Acyl-sn-glycero-3-phosphoglycerol (n-C14:1) + H+ + Tetradecenoate (n-C14:1) in the periplasm. Phospholipase A2 (phosphatidylglycerol, n-C14:1) (periplasm), encoded by WP_018509190.1.
- 1-Acyl-sn-glycero-3-phosphoglycerol (n-C14:1) + H2O => Glycerophosphoglycerol + H+ + Tetradecenoate (n-C14:1) in the periplasm. Lysophospholipase L1 (2-acylglycerophosphoglycerol, n-C14:1) (periplasm), encoded by WP_018507537.1.
- 2 Phosphatidylglycerol (dihexadecanoyl, n-C16:0) <=> Cardiolipin (tetrahexadecanoyl, n-C16:0) + Glycerol in the periplasm. Cardiolipin synthase (periplasmic, n-C16:0), encoded by WP_018506924.1 or WP_018507601.1 or WP_018507874.1 or WP_018509397.1.
- Cardiolipin (tetrahexadecanoyl, n-C16:0) + H2O => H+ + 1,2-dihexadecanoyl-sn-glycerol 3-phosphate + Phosphatidylglycerol (dihexadecanoyl, n-C16:0) in the periplasm. Cardiolipin hydrolase (periplasm, n-C16:0), no gene assigned.
- H2O + 1,2-dihexadecanoyl-sn-glycerol 3-phosphate => 2-hexadecanoyl-sn-glycerol 3-phosphate + Hexadecanoate (n-C16:0) in the periplasm. Phospholipase A1 (phosphatidate, n-C16:0) (periplasm) (EC 3.1.1.32), encoded by WP_018509190.1.
- H2O + 1,2-dihexadecanoyl-sn-glycerol 3-phosphate => 1-hexadecanoyl-sn-glycerol 3-phosphate + H+ + Hexadecanoate (n-C16:0) in the periplasm. Phospholipase A2 (phosphatidate, n-C16:0) (periplasm) (EC 3.1.1.4), encoded by WP_018509190.1.
- 1-hexadecanoyl-sn-glycerol 3-phosphate + H2O => Glycerol 3-phosphate + H+ + Hexadecanoate (n-C16:0) in the periplasm. Lysophospholipase L1 (2-acylglycerophosphotidate, n-C16:0) (periplasm) (EC 3.1.1.5), encoded by WP_018507537.1.
- H2O + Phosphatidylglycerol (dihexadecanoyl, n-C16:0) => 2-Acyl-sn-glycero-3-phosphoglycerol (n-C16:0) + H+ + Hexadecanoate (n-C16:0) in the periplasm. Phospholipase A1 (phosphatidylglycerol, n-C16:0) (periplasm), encoded by WP_018509190.1.
- H2O + Phosphatidylglycerol (dihexadecanoyl, n-C16:0) => 1-Acyl-sn-glycero-3-phosphoglycerol (n-C16:0) + H+ + Hexadecanoate (n-C16:0) in the periplasm. Phospholipase A2 (phosphatidylglycerol, n-C16:0) (periplasm), encoded by WP_018509190.1.
- 1-Acyl-sn-glycero-3-phosphoglycerol (n-C16:0) + H2O => Glycerophosphoglycerol + H+ + Hexadecanoate (n-C16:0) in the periplasm. Lysophospholipase L1 (2-acylglycerophosphoglycerol, n-C16:0) (periplasm), encoded by WP_018507537.1.
- 2 Phosphatidylglycerol (dihexadec-9-enoyl, n-C16:1) <=> Cardiolipin (tetrahexadec-9-enoyl, n-C16:1) + Glycerol in the periplasm. Cardiolipin synthase (periplasmic, n-C16:1), encoded by WP_018506924.1 or WP_018507601.1 or WP_018507874.1 or WP_018509397.1.
- Cardiolipin (tetrahexadec-9-enoyl, n-C16:1) + H2O => H+ + 1,2-dihexadec-9-enoyl-sn-glycerol 3-phosphate + Phosphatidylglycerol (dihexadec-9-enoyl, n-C16:1) in the periplasm. Cardiolipin hydrolase (periplasm, n-C16:1), no gene assigned.
- H2O + 1,2-dihexadec-9-enoyl-sn-glycerol 3-phosphate => 2-hexadec-9-enoyl-sn-glycerol 3-phosphate + Hexadecenoate (n-C16:1) in the periplasm. Phospholipase A1 (phosphatidate, n-C16:1) (periplasm), encoded by WP_018509190.1.
- H2O + 1,2-dihexadec-9-enoyl-sn-glycerol 3-phosphate => 1-hexadec-9-enoyl-sn-glycerol 3-phosphate + H+ + Hexadecenoate (n-C16:1) in the periplasm. Phospholipase A2 (phosphatidate, n-C16:1) (periplasm), encoded by WP_018509190.1.
- 1-hexadec-9-enoyl-sn-glycerol 3-phosphate + H2O => Glycerol 3-phosphate + H+ + Hexadecenoate (n-C16:1) in the periplasm. Lysophospholipase L1 (2-acylglycerophosphotidate, n-C16:1) (periplasm), encoded by WP_018507537.1.
- H2O + Phosphatidylglycerol (dihexadec-9-enoyl, n-C16:1) => 2-Acyl-sn-glycero-3-phosphoglycerol (n-C16:1) + H+ + Hexadecenoate (n-C16:1) in the periplasm. Phospholipase A1 (phosphatidylglycerol, n-C16:1) (periplasm), encoded by WP_018509190.1.
- H2O + Phosphatidylglycerol (dihexadec-9-enoyl, n-C16:1) => 1-Acyl-sn-glycero-3-phosphoglycerol (n-C16:1) + H+ + Hexadecenoate (n-C16:1) in the periplasm. Phospholipase A2 (phosphatidylglycerol, n-C16:1) (periplasm), encoded by WP_018509190.1.
- 1-Acyl-sn-glycero-3-phosphoglycerol (n-C16:1) + H2O => Glycerophosphoglycerol + H+ + Hexadecenoate (n-C16:1) in the periplasm. Lysophospholipase L1 (2-acylglycerophosphoglycerol, n-C16:1) (periplasm), encoded by WP_018507537.1.
- 2 Phosphatidylglycerol (dioctadecanoyl, n-C18:0) <=> Cardiolipin (tetraoctadecanoyl, n-C18:0) + Glycerol in the periplasm. Cardiolipin synthase (periplasmic, n-C18:0), encoded by WP_018506924.1 or WP_018507601.1 or WP_018507874.1 or WP_018509397.1.
- Cardiolipin (tetraoctadecanoyl, n-C18:0) + H2O => H+ + 1,2-dioctadecanoyl-sn-glycerol 3-phosphate + Phosphatidylglycerol (dioctadecanoyl, n-C18:0) in the periplasm. Cardiolipin hydrolase (periplasm, n-C18:0), no gene assigned.
- H2O + 1,2-dioctadecanoyl-sn-glycerol 3-phosphate => 2-octadecanoyl-sn-glycerol 3-phosphate + Octadecanoate (n-C18:0) in the periplasm. Phospholipase A1 (phosphatidate, n-C18:0) (periplasm) (EC 3.1.1.32), encoded by WP_018509190.1.
- H2O + 1,2-dioctadecanoyl-sn-glycerol 3-phosphate => 1-octadecanoyl-sn-glycerol 3-phosphate + H+ + Octadecanoate (n-C18:0) in the periplasm. Phospholipase A2 (phosphatidate, n-C18:0) (periplasm) (EC 3.1.1.4), encoded by WP_018509190.1.
- 1-octadecanoyl-sn-glycerol 3-phosphate + H2O => Glycerol 3-phosphate + H+ + Octadecanoate (n-C18:0) in the periplasm. Lysophospholipase L1 (2-acylglycerophosphotidate, n-C18:0) (periplasm) (EC 3.1.1.5), encoded by WP_018507537.1.
- H2O + Phosphatidylglycerol (dioctadecanoyl, n-C18:0) => 2-Acyl-sn-glycero-3-phosphoglycerol (n-C18:0) + H+ + Octadecanoate (n-C18:0) in the periplasm. Phospholipase A1 (phosphatidylglycerol, n-C18:0) (periplasm), encoded by WP_018509190.1.
- H2O + Phosphatidylglycerol (dioctadecanoyl, n-C18:0) => 1-Acyl-sn-glycero-3-phosphoglycerol (n-C18:0) + H+ + Octadecanoate (n-C18:0) in the periplasm. Phospholipase A2 (phosphatidylglycerol, n-C18:0) (periplasm), encoded by WP_018509190.1.
- 1-Acyl-sn-glycero-3-phosphoglycerol (n-C18:0) + H2O => Glycerophosphoglycerol + H+ + Octadecanoate (n-C18:0) in the periplasm. Lysophospholipase L1 (2-acylglycerophosphoglycerol, n-C18:0) (periplasm), encoded by WP_018507537.1.
- 2 Phosphatidylglycerol (dioctadec-11-enoyl, n-C18:1) <=> Cardiolipin (tetraoctadec-11-enoyl, n-C18:1) + Glycerol in the periplasm. Cardiolipin synthase (periplasmic, n-C18:1), encoded by WP_018506924.1 or WP_018507601.1 or WP_018507874.1 or WP_018509397.1.
- Cardiolipin (tetraoctadec-11-enoyl, n-C18:1) + H2O => H+ + 1,2-dioctadec-11-enoyl-sn-glycerol 3-phosphate + Phosphatidylglycerol (dioctadec-11-enoyl, n-C18:1) in the periplasm. Cardiolipin hydrolase (periplasm, n-C18:1), no gene assigned.
- H2O + 1,2-dioctadec-11-enoyl-sn-glycerol 3-phosphate => 2-octadec-11-enoyl-sn-glycerol 3-phosphate + Octadecenoate (n-C18:1) in the periplasm. Phospholipase A1 (phosphatidate, n-C18:1) (periplasm), encoded by WP_018509190.1.
- H2O + 1,2-dioctadec-11-enoyl-sn-glycerol 3-phosphate => 1-octadec-11-enoyl-sn-glycerol 3-phosphate + H+ + Octadecenoate (n-C18:1) in the periplasm. Phospholipase A2 (phosphatidate, n-C18:1) (periplasm), encoded by WP_018509190.1.
- 1-octadec-11-enoyl-sn-glycerol 3-phosphate + H2O => Glycerol 3-phosphate + H+ + Octadecenoate (n-C18:1) in the periplasm. Lysophospholipase L1 (2-acylglycerophosphotidate, n-C18:1) (periplasm), encoded by WP_018507537.1.
- H2O + Phosphatidylglycerol (dioctadec-11-enoyl, n-C18:1) => 2-Acyl-sn-glycero-3-phosphoglycerol (n-C18:1) + H+ + Octadecenoate (n-C18:1) in the periplasm. Phospholipase A1 (phosphatidylglycerol, n-C18:1) (periplasm), encoded by WP_018509190.1.
- H2O + Phosphatidylglycerol (dioctadec-11-enoyl, n-C18:1) => 1-Acyl-sn-glycero-3-phosphoglycerol (n-C18:1) + H+ + Octadecenoate (n-C18:1) in the periplasm. Phospholipase A2 (phosphatidylglycerol, n-C18:1) (periplasm), encoded by WP_018509190.1.
- 1-Acyl-sn-glycero-3-phosphoglycerol (n-C18:1) + H2O => Glycerophosphoglycerol + H+ + Octadecenoate (n-C18:1) in the periplasm. Lysophospholipase L1 (2-acylglycerophosphoglycerol, n-C18:1) (periplasm), encoded by WP_018507537.1.
- H2O + Phosphatidylglycerophosphate (ditetradecanoyl, n-C14:0) => Phosphatidylglycerol (ditetradecanoyl, n-C14:0) + Phosphate in the periplasm. Phosphatidylglycerol phosphate phosphatase (periplasm, n-C14:0), encoded by WP_040723225.1.
- H2O + Phosphatidylglycerophosphate (ditetradec-7-enoyl, n-C14:1) => Phosphatidylglycerol (ditetradec-7-enoyl, n-C14:1) + Phosphate in the periplasm. Phosphatidylglycerol phosphate phosphatase (periplasm, n-C14:1), encoded by WP_040723225.1.
- H2O + Phosphatidylglycerophosphate (dihexadecanoyl, n-C16:0) => Phosphatidylglycerol (dihexadecanoyl, n-C16:0) + Phosphate in the periplasm. Phosphatidylglycerol phosphate phosphatase (periplasm, n-C16:0) (EC 3.1.3.27), encoded by WP_040723225.1.
- H2O + Phosphatidylglycerophosphate (dihexadec-9-enoyl, n-C16:1) => Phosphatidylglycerol (dihexadec-9-enoyl, n-C16:1) + Phosphate in the periplasm. Phosphatidylglycerol phosphate phosphatase (periplasm, n-C16:1) (EC 3.1.3.27), encoded by WP_040723225.1.
- H2O + Phosphatidylglycerophosphate (dioctadecanoyl, n-C18:0) => Phosphatidylglycerol (dioctadecanoyl, n-C18:0) + Phosphate in the periplasm. Phosphatidylglycerol phosphate phosphatase (periplasm, n-C18:0) (EC 3.1.3.27), encoded by WP_040723225.1.
- H2O + Phosphatidylglycerophosphate (dioctadec-11-enoyl, n-C18:1) => Phosphatidylglycerol (dioctadec-11-enoyl, n-C18:1) + Phosphate in the periplasm. Phosphatidylglycerol phosphate phosphatase (periplasm, n-C18:1) (EC 3.1.3.27), encoded by WP_040723225.1.
- H2O + Phosphatidylethanolamine (didodecanoyl, n-C12:0) => 2-Acyl-sn-glycero-3-phosphoethanolamine (n-C12:0) + Dodecanoate (n-C12:0) + H+ in the periplasm. Phospholipase A1 (phosphatidylethanolamine, n-C12:0) (periplasm), encoded by WP_018509190.1.
- H2O + Phosphatidylethanolamine (ditetradecanoyl, n-C14:0) => 2-Acyl-sn-glycero-3-phosphoethanolamine (n-C14:0) + H+ + Tetradecanoate (n-C14:0) in the periplasm. Phospholipase A1 (phosphatidylethanolamine, n-C14:0) (periplasm), encoded by WP_018509190.1.
- H2O + Phosphatidylethanolamine (ditetradec-7-enoyl, n-C14:1) => 2-Acyl-sn-glycero-3-phosphoethanolamine (n-C14:1) + H+ + Tetradecenoate (n-C14:1) in the periplasm. Phospholipase A1 (phosphatidylethanolamine, n-C14:1) (periplasm), encoded by WP_018509190.1.
- H2O + Phosphatidylethanolamine (dihexadecanoyl, n-C16:0) => 2-Acyl-sn-glycero-3-phosphoethanolamine (n-C16:0) + H+ + Hexadecanoate (n-C16:0) in the periplasm. Phospholipase A1 (phosphatidylethanolamine, n-C16:0) (periplasm) (EC 3.1.1.32), encoded by WP_018509190.1.
- H2O + Phosphatidylethanolamine (dihexadec-9enoyl, n-C16:1) => 2-Acyl-sn-glycero-3-phosphoethanolamine (n-C16:1) + H+ + Hexadecenoate (n-C16:1) in the periplasm. Phospholipase A1 (phosphatidylethanolamine, n-C16:1) (periplasm), encoded by WP_018509190.1.
- H2O + Phosphatidylethanolamine (dioctadecanoyl, n-C18:0) => 2-Acyl-sn-glycero-3-phosphoethanolamine (n-C18:0) + H+ + Octadecanoate (n-C18:0) in the periplasm. Phospholipase A1 (phosphatidylethanolamine, n-C18:0) (periplasm) (EC 3.1.1.32), encoded by WP_018509190.1.
- H2O + Phosphatidylethanolamine (dioctadec-11-enoyl, n-C18:1) => 2-Acyl-sn-glycero-3-phosphoethanolamine (n-C18:1) + H+ + Octadecenoate (n-C18:1) in the periplasm. Phospholipase A1 (phosphatidylethanolamine, n-C18:1) (periplasm), encoded by WP_018509190.1.
- H2O + Phosphatidylethanolamine (didodecanoyl, n-C12:0) => 1-Acyl-sn-glycero-3-phosphoethanolamine (n-C12:0) + Dodecanoate (n-C12:0) + H+ in the periplasm. Phospholipase A2 (phosphatidylethanolamine, n-C12:0) (periplasm), encoded by WP_018509190.1.
- 1-Acyl-sn-glycero-3-phosphoethanolamine (n-C12:0) + H2O => Dodecanoate (n-C12:0) + Sn-Glycero-3-phosphoethanolamine + H+ in the periplasm. Lysophospholipase L1 (2-acylglycerophosphoethanolamine, n-C12:0) (periplasm), encoded by WP_018507537.1.
- H2O + Phosphatidylethanolamine (ditetradecanoyl, n-C14:0) => 1-Acyl-sn-glycero-3-phosphoethanolamine (n-C14:0) + H+ + Tetradecanoate (n-C14:0) in the periplasm. Phospholipase A2 (phosphatidylethanolamine, n-C14:0) (periplasm), encoded by WP_018509190.1.
- 1-Acyl-sn-glycero-3-phosphoethanolamine (n-C14:0) + H2O => Sn-Glycero-3-phosphoethanolamine + H+ + Tetradecanoate (n-C14:0) in the periplasm. Lysophospholipase L1 (2-acylglycerophosphoethanolamine, n-C14:0) (periplasm), encoded by WP_018507537.1.
- H2O + Phosphatidylethanolamine (ditetradec-7-enoyl, n-C14:1) => 1-Acyl-sn-glycero-3-phosphoethanolamine (n-C14:1) + H+ + Tetradecenoate (n-C14:1) in the periplasm. Phospholipase A2 (phosphatidylethanolamine, n-C14:1) (periplasm), encoded by WP_018509190.1.
- 1-Acyl-sn-glycero-3-phosphoethanolamine (n-C14:1) + H2O => Sn-Glycero-3-phosphoethanolamine + H+ + Tetradecenoate (n-C14:1) in the periplasm. Lysophospholipase L1 (2-acylglycerophosphoethanolamine, n-C14:1) (periplasm), encoded by WP_018507537.1.
- H2O + Phosphatidylethanolamine (dihexadecanoyl, n-C16:0) => 1-Acyl-sn-glycero-3-phosphoethanolamine (n-C16:0) + H+ + Hexadecanoate (n-C16:0) in the periplasm. Phospholipase A2 (phosphatidylethanolamine, n-C16:0) (periplasm), encoded by WP_018509190.1.
- 1-Acyl-sn-glycero-3-phosphoethanolamine (n-C16:0) + H2O => Sn-Glycero-3-phosphoethanolamine + H+ + Hexadecanoate (n-C16:0) in the periplasm. Lysophospholipase L1 (2-acylglycerophosphoethanolamine, n-C16:0) (periplasm), encoded by WP_018507537.1.
- H2O + Phosphatidylethanolamine (dihexadec-9enoyl, n-C16:1) => 1-Acyl-sn-glycero-3-phosphoethanolamine (n-C16:1) + H+ + Hexadecenoate (n-C16:1) in the periplasm. Phospholipase A2 (phosphatidylethanolamine, n-C16:1) (periplasm), encoded by WP_018509190.1.
- 1-Acyl-sn-glycero-3-phosphoethanolamine (n-C16:1) + H2O => Sn-Glycero-3-phosphoethanolamine + H+ + Hexadecenoate (n-C16:1) in the periplasm. Lysophospholipase L1 (2-acylglycerophosphoethanolamine, n-C16:1) (periplasm), encoded by WP_018507537.1.
- H2O + Phosphatidylethanolamine (dioctadecanoyl, n-C18:0) => 1-Acyl-sn-glycero-3-phosphoethanolamine (n-C18:0) + H+ + Octadecanoate (n-C18:0) in the periplasm. Phospholipase A2 (phosphatidylethanolamine, n-C18:0) (periplasm), encoded by WP_018509190.1.
- 1-Acyl-sn-glycero-3-phosphoethanolamine (n-C18:0) + H2O => Sn-Glycero-3-phosphoethanolamine + H+ + Octadecanoate (n-C18:0) in the periplasm. Lysophospholipase L1 (2-acylglycerophosphoethanolamine, n-C18:0) (periplasm), encoded by WP_018507537.1.
- H2O + Phosphatidylethanolamine (dioctadec-11-enoyl, n-C18:1) => 1-Acyl-sn-glycero-3-phosphoethanolamine (n-C18:1) + H+ + Octadecenoate (n-C18:1) in the periplasm. Phospholipase A2 (phosphatidylethanolamine, n-C18:1) (periplasm), encoded by WP_018509190.1.
- 1-Acyl-sn-glycero-3-phosphoethanolamine (n-C18:1) + H2O => Sn-Glycero-3-phosphoethanolamine + H+ + Octadecenoate (n-C18:1) in the periplasm. Lysophospholipase L1 (2-acylglycerophosphoethanolamine, n-C18:1) (periplasm), encoded by WP_018507537.1.

Subsystem: Glycerophospholipid metabolism